AGORA2 Blautia wexlerae ERR1204036: Arginine and proline metabolism
Organism: Blautia wexlerae ERR1204036
16 reactions and 25 genes.

- 5-Deoxyadenosine + H2O => 5-deoxyribose + Adenine in the cytosol. 5-deoxyadenosine nuclosidase, no gene assigned.
- N(2)-acetyl-L-ornithine + 2-Oxoglutarate <=> 2-acetamido-5-oxopentanoate + L-glutamate in the cytosol. acetylornithine transaminase (EC 2.6.1.11), encoded by ERR1204036.contigs.RAST.CDS.27 or ERR1204036.contigs.RAST.CDS.710.
- ATP + L-glutamate => ADP + L-Glutamate 5-phosphate in the cytosol. glutamate 5-kinase (EC 2.7.2.11), encoded by ERR1204036.contigs.RAST.CDS.3465.
- L-Glutamate 5-phosphate + H+ + NADPH <=> L-Glutamate 5-semialdehyde + NADP+ + phosphate in the cytosol. Glutamate-5-semialdehyde dehydrogenase, reversible (EC 1.2.1.41), encoded by ERR1204036.contigs.RAST.CDS.3462.
- N(2)-acetyl-L-ornithine + L-glutamate <=> N-acetyl-L-glutamate(2-) + Ornithine in the cytosol. ornithine transacetylase (EC 2.3.1.35), encoded by ERR1204036.contigs.RAST.CDS.708.
- N-acetyl-L-glutamate(2-) + ATP => N-acetyl-L-gamma-glutamyl phosphate(3-) + ADP in the cytosol. acetylglutamate kinase (EC 2.7.2.8), encoded by ERR1204036.contigs.RAST.CDS.709.
- Allophanate + H2O + 3 H+ => 2 CO2 + 2 Ammonium in the cytosol. allophanate hydrolase (EC 3.5.1.54), encoded by ERR1204036.contigs.RAST.CDS.2538 and ERR1204036.contigs.RAST.CDS.2539.
- L-arginine + H+ => agmatinium(2+) + CO2 in the cytosol. arginine decarboxylase (EC 4.1.1.19), encoded by ERR1204036.contigs.RAST.CDS.2720 or ERR1204036.contigs.RAST.CDS.419.
- agmatinium(2+) + H2O => N-Carbamoylputrescine + Ammonium in the cytosol. Agmantine deiminase (EC 3.5.3.12), encoded by ERR1204036.contigs.RAST.CDS.423.
- ATP + CO2 + Ammonium <=> ADP + Carbamoyl phosphate + 2 H+ in the cytosol. Carbamate kinase (EC 2.7.2.2), encoded by ERR1204036.contigs.RAST.CDS.750 or ERR1204036.contigs.RAST.CDS.3198.
- 2-Oxoglutarate + erythro-4-hydroxy-L-glutamate(1-) => 4-hydroxy-2-oxoglutarate(2-) + L-glutamate in the cytosol. L-Erythro-4-Hydroxyglutamate:2-Oxoglutarate Aminotransferase (EC 2.6.1.1), encoded by ERR1204036.contigs.RAST.CDS.2791 or ERR1204036.contigs.RAST.CDS.3337.
- 4-hydroxy-2-oxoglutarate(2-) <=> glyoxylate + Pyruvate in the cytosol. 2-dehydro-3-deoxy-phosphogluconate aldolase (EC 4.1.2.14), encoded by ERR1204036.contigs.RAST.CDS.2705 and ERR1204036.contigs.RAST.CDS.2705.
- 5-Methylthioadenosine + H2O => 5-Methylthio-D-ribose + Adenine in the cytosol. methylthioadenosine nucleosidase (EC 3.2.2.16), encoded by ERR1204036.contigs.RAST.CDS.2941 and ERR1204036.contigs.RAST.CDS.2941.
- NADP+ + L-proline <=> 1-Pyrroline-5-carboxylate + 2 H+ + NADPH in the cytosol. L-ProlineNADP+ 5-oxidoreductase (EC 1.5.1.2), encoded by ERR1204036.contigs.RAST.CDS.2316.
- NAD+ + L-proline => 1-Pyrroline-5-carboxylate + 2 H+ + NADH in the cytosol. L-ProlineNAD+ 5-Oxidoreductase (EC 1.5.1.2, 1.5.99.8), encoded by ERR1204036.contigs.RAST.CDS.2316.
- H2O + 2 H+ + Urea => CO2 + 2 Ammonium in the cytosol. urease (EC 3.5.1.5), encoded by (ERR1204036.contigs.RAST.CDS.104 and ERR1204036.contigs.RAST.CDS.102 and ERR1204036.contigs.RAST.CDS.103) or (ERR1204036.contigs.RAST.CDS.107 and ERR1204036.contigs.RAST.CDS.109 and ERR1204036.contigs.RAST.CDS.106 and ERR1204036.contigs.RAST.CDS.108).